Transferases: transferring nitrogenous groups (EC 2.6) in the metabolic network seed_Seed224308_1 of Bacillus subtilis (strain 168)

- O-Phospho-4-hydroxy-L-threonine:2-oxoglutarate aminotransferase (rxn03445): 2-oxoglutarate + 4-(phosphooxy)-L-threonine <=> (R)-3-hydroxy-2-oxo-4-phosphooxybutanoate + L-glutamate [cytoplasm]. Genes: peg.1002. EC 2.6.1.52
- L-Ornithine:2-oxo-acid aminotransferase (rxn00467): L-glutamate 5-semialdehyde + L-glutamate <=> 2-oxoglutarate + L-ornithine [cytoplasm]. Genes: peg.4040. EC 2.6.1.13
- L-Serine:pyruvate aminotransferase (rxn00422): L-alanine + 3-hydroxypyruvate <=> pyruvate + L-serine [cytoplasm]. Genes: peg.3258. EC 2.6.1.51
- L-Phenylalanine:2-oxoglutarate aminotransferase (rxn00493): 2-oxoglutarate + L-phenylalanine <=> 3-phenylpyruvate + L-glutamate [cytoplasm]. Genes: peg.2266. EC 2.6.1.1, 2.6.1.42, 2.6.1.57, 2.6.1.9
- L-tyrosine:2-oxoglutarate aminotransferase (rxn00527): 2-oxoglutarate + L-tyrosine <=> 3-(4-hydroxyphenyl)pyruvate + L-glutamate [cytoplasm]. Genes: peg.2266. EC 2.6.1.1, 2.6.1.5, 2.6.1.57, 2.6.1.9
- L-glutamine:D-fructose-6-phosphate isomerase (deaminating) (rxn00555): beta-D-fructose 6-phosphate + L-glutamine <=> alpha-D-glucosamine 6-phosphate + L-glutamate [cytoplasm]. Genes: peg.178 or peg.190. EC 2.6.1.16
- L-arogenate:2-oxoglutarate aminotransferase (rxn01270): L-aspartate + prephenate <=> oxaloacetate + L-arogenate [cytoplasm]. Genes: peg.2266. EC 2.6.1.1, 2.6.1.78
- 4-Hydroxy-L-glutamate:2-oxoglutarate aminotransferase (rxn02339): 4-hydroxy-2-oxoglutarate + L-glutamate <=> 2-oxoglutarate + (4S)-4-hydroxy-L-glutamate [cytoplasm]. Genes: peg.2241 or peg.3775. EC 2.6.1.23
- S-Adenosyl-L-methionine:8-amino-7-oxononanoate aminotransferase (rxn02312): (7R,8S)-7,8-diammoniononanoate + S-adenosyl-4-methylsulfanyl-2-oxobutanoate <=> S-adenosyl-L-methionine + (8S)-8-amino-7-oxononanoate [cytoplasm]. Genes: peg.3026. EC 2.6.1.62
- 3-Phosphoserine:2-oxoglutarate aminotransferase (rxn02914): O-phospho-L-serine + 2-oxoglutarate <=> 3-phosphooxypyruvate + L-glutamate [cytoplasm]. Genes: peg.1002. EC 2.6.1.52
- L-Isoleucine:2-oxoglutarate aminotransferase (rxn01575): (S)-3-methyl-2-oxopentanoate + L-glutamate <=> L-isoleucine + 2-oxoglutarate [cytoplasm]. Genes: peg.240 or peg.3860. EC 2.6.1.42
- L-Aspartate:2-oxoglutarate aminotransferase (rxn00260): L-aspartate + 2-oxoglutarate <=> oxaloacetate + L-glutamate [cytoplasm]. Genes: peg.2241 or peg.3775. EC 2.6.1.1
- L-Leucine:2-oxoglutarate aminotransferase (rxn00806): L-leucine + 2-oxoglutarate <=> 4-methyl-2-oxopentanoate + L-glutamate [cytoplasm]. Genes: peg.240 or peg.3860. EC 2.6.1.42
- 4-aminobutanoate:2-oxoglutarate aminotransferase (rxn01204): 2-oxoglutarate + 4-aminobutanoate <=> succinate semialdehyde + L-glutamate [cytoplasm]. Genes: peg.391. EC 2.6.1.19
- N2-Acetyl-L-ornithine:2-oxoglutarate aminotransferase (rxn01637): N-acetyl-L-glutamate 5-semialdehyde + L-glutamate <=> 2-oxoglutarate + N(2)-acetyl-L-ornithine [cytoplasm]. Genes: peg.1123. EC 2.6.1.11
- R04467 (rxn03086): 2-oxoglutarate + N-acetyl-(2S,6S)-2,6-diaminopimelate <=> L-2-acetamido-6-oxoheptanedioate + L-glutamate [cytoplasm]. Genes: peg.1402. EC 2.6.1.-
- chorismate:L-glutamine aminotransferase (rxn01257): 4-amino-4-deoxychorismate + L-glutamate <=> chorismate + L-glutamine [cytoplasm]. Genes: peg.74 and peg.75. EC 2.6.1.85
- L-Alanine:glyoxylate aminotransferase (rxn00272): L-alanine + glyoxylate <=> pyruvate + glycine [cytoplasm]. Genes: peg.3258. EC 2.6.1.44
- D-Alanine:2-oxoglutarate aminotransferase (rxn00849): D-alanine + 2-oxoglutarate <=> pyruvate + D-glutamate [cytoplasm]. Genes: peg.967. EC 2.6.1.21
- 5-Amino-2-oxopentanoate:2-oxoglutarate aminotransferase (rxn02320): 2-oxoglutarate + L-histidinol phosphate <=> 3-(imidazol-4-yl)-2-oxopropyl phosphate + L-glutamate [cytoplasm]. Genes: peg.2266. EC 2.6.1.9
- R07396 (rxn05108): 2-oxoglutarate + L-methionine <=> 4-methylsulfanyl-2-oxobutanoate + L-glutamate [cytoplasm]. Genes: peg.1360. EC 2.6.1.57
- L-Valine:2-oxoglutarate aminotransferase (rxn00903): L-valine + 2-oxoglutarate <=> 3-methyl-2-oxobutanoate + L-glutamate [cytoplasm]. Genes: peg.240 or peg.3860. EC 2.6.1.42
